Alginate biosynthesis in Saccharopolyspora dendranthemae

Class: Glycan biosynthesis. Proteins placed by automatic annotation (unreviewed entries).

Other members. Genes: FHU35_1749 (A0A561TZ69)
